Organism: Theobroma cacao
Source: PlantRegMap
Method: promoter scan with the factor's binding motif, no further support

Genes with the motif in their promoter (1099):
Thecc1EG045457, Thecc1EG047054, Thecc1EG024747, Thecc1EG019660, Thecc1EG034366, Thecc1EG043418, Thecc1EG020611, Thecc1EG027345, Thecc1EG037615, Thecc1EG030352, Thecc1EG019429, Thecc1EG037626, Thecc1EG009022, Thecc1EG011621, Thecc1EG020607, Thecc1EG000786, Thecc1EG013957, Thecc1EG019504, Thecc1EG017092, Thecc1EG037291, Thecc1EG006343, Thecc1EG011391, Thecc1EG002333, Thecc1EG029858, Thecc1EG037390,
Thecc1EG044134, Thecc1EG022068, Thecc1EG037870, Thecc1EG006499, Thecc1EG016715, Thecc1EG025196, Thecc1EG001134, Thecc1EG024299, Thecc1EG025762, Thecc1EG007386, Thecc1EG042837, Thecc1EG007024, Thecc1EG002511, Thecc1EG033853, Thecc1EG046989, Thecc1EG032005, Thecc1EG006731, Thecc1EG005609, Thecc1EG024145, Thecc1EG044729, Thecc1EG008886, Thecc1EG037744, Thecc1EG005695, Thecc1EG015531, Thecc1EG029736,
Thecc1EG015451, Thecc1EG029824, Thecc1EG005999, Thecc1EG000794, Thecc1EG038870, Thecc1EG025742, Thecc1EG032232, Thecc1EG025930, Thecc1EG024064, Thecc1EG039967, Thecc1EG001088, Thecc1EG021098, Thecc1EG003925, Thecc1EG041985, Thecc1EG016474, Thecc1EG001317, Thecc1EG026253, Thecc1EG020657, Thecc1EG037174, Thecc1EG004126, Thecc1EG007138, Thecc1EG008611, Thecc1EG011714, Thecc1EG009682, Thecc1EG002531,
Thecc1EG032968, Thecc1EG006543, Thecc1EG005424, Thecc1EG004486, Thecc1EG041879, Thecc1EG001476, Thecc1EG008721, Thecc1EG004490, Thecc1EG008094, Thecc1EG000785, Thecc1EG034911, Thecc1EG041796, Thecc1EG015521, Thecc1EG006398, Thecc1EG041471, Thecc1EG028331, Thecc1EG005018, Thecc1EG005763, Thecc1EG021593, Thecc1EG037399, Thecc1EG038630, Thecc1EG038126, Thecc1EG018911, Thecc1EG003511, Thecc1EG003585,
Thecc1EG015546, Thecc1EG040643, Thecc1EG017184, Thecc1EG041076, Thecc1EG041832, Thecc1EG034220, Thecc1EG025735, Thecc1EG040613, Thecc1EG017475, Thecc1EG023509, Thecc1EG030287, Thecc1EG042196, Thecc1EG030549, Thecc1EG024819, Thecc1EG017004, Thecc1EG011392, Thecc1EG026654, Thecc1EG006087, Thecc1EG016392, Thecc1EG045543, Thecc1EG019879, Thecc1EG022528, Thecc1EG029099, Thecc1EG001044, Thecc1EG029765,
Thecc1EG038026, Thecc1EG043508, Thecc1EG036399, Thecc1EG002019, Thecc1EG007747, Thecc1EG018424, Thecc1EG031384, Thecc1EG035219, Thecc1EG038375, Thecc1EG000392, Thecc1EG046038, Thecc1EG003029, Thecc1EG008813, Thecc1EG029137, Thecc1EG031438, Thecc1EG006298, Thecc1EG021438, Thecc1EG022619, Thecc1EG007061, Thecc1EG022719, Thecc1EG000864, Thecc1EG042300, Thecc1EG020048, Thecc1EG015488, Thecc1EG021394,
Thecc1EG006072, Thecc1EG028755, Thecc1EG005168, Thecc1EG019668, Thecc1EG007130, Thecc1EG027499, Thecc1EG040905, Thecc1EG015324, Thecc1EG024509, Thecc1EG027293, Thecc1EG020308, Thecc1EG026905, Thecc1EG041383, Thecc1EG020024, Thecc1EG047075, Thecc1EG020871, Thecc1EG026669, Thecc1EG002034, Thecc1EG015513, Thecc1EG034283, Thecc1EG011953, Thecc1EG016005, Thecc1EG016900, Thecc1EG004263, Thecc1EG004222,
Thecc1EG017306, Thecc1EG035034, Thecc1EG029073, Thecc1EG021304, Thecc1EG005104, Thecc1EG045949, Thecc1EG005224, Thecc1EG046978, Thecc1EG010819, Thecc1EG035487, Thecc1EG040793, Thecc1EG012020, Thecc1EG023671, Thecc1EG037248, Thecc1EG040754, Thecc1EG011996, Thecc1EG043387, Thecc1EG014499, Thecc1EG041892, Thecc1EG002466, Thecc1EG005000, Thecc1EG022011, Thecc1EG019386, Thecc1EG014948, Thecc1EG037196,
Thecc1EG040742, Thecc1EG013995, Thecc1EG030322, Thecc1EG030768, Thecc1EG020254, Thecc1EG032411, Thecc1EG039419, Thecc1EG036892, Thecc1EG034372, Thecc1EG028292, Thecc1EG010392, Thecc1EG024143, Thecc1EG006408, Thecc1EG021777, Thecc1EG031495, Thecc1EG034485, Thecc1EG013857, Thecc1EG000835, Thecc1EG026793, Thecc1EG033865, Thecc1EG001246, Thecc1EG031351, Thecc1EG042467, Thecc1EG038601, Thecc1EG042278,
Thecc1EG033021, Thecc1EG006658, Thecc1EG001270, Thecc1EG036359, Thecc1EG040176, Thecc1EG019972, Thecc1EG041218, Thecc1EG034696, Thecc1EG046087, Thecc1EG031685, Thecc1EG024329, Thecc1EG039321, Thecc1EG004482, Thecc1EG005034, Thecc1EG036876, Thecc1EG000723, Thecc1EG037391, Thecc1EG024487, Thecc1EG020422, Thecc1EG004015, Thecc1EG010242, Thecc1EG010968, Thecc1EG031864, Thecc1EG008934, Thecc1EG005798,
Thecc1EG032320, Thecc1EG021536, Thecc1EG006388, Thecc1EG029699, Thecc1EG027478, Thecc1EG017094, Thecc1EG025855, Thecc1EG017990, Thecc1EG002959, Thecc1EG025216, Thecc1EG036292, Thecc1EG041044, Thecc1EG005096, Thecc1EG003855, Thecc1EG033008, Thecc1EG034738, Thecc1EG034695, Thecc1EG039300, Thecc1EG019130, Thecc1EG036068, Thecc1EG039191, Thecc1EG030009, Thecc1EG026183, Thecc1EG002725, Thecc1EG027100,
Thecc1EG003206, Thecc1EG029870, Thecc1EG005302, Thecc1EG019521, Thecc1EG015882, Thecc1EG036829, Thecc1EG011015, Thecc1EG014711, Thecc1EG035634, Thecc1EG045189, Thecc1EG038440, Thecc1EG036791, Thecc1EG029852, Thecc1EG035623, Thecc1EG046894, Thecc1EG003962, Thecc1EG004136, Thecc1EG037020, Thecc1EG046671, Thecc1EG043038, Thecc1EG004307, Thecc1EG022132, Thecc1EG029854, Thecc1EG038703, Thecc1EG046739,
Thecc1EG004817, Thecc1EG015535, Thecc1EG016928, Thecc1EG000829, Thecc1EG014113, Thecc1EG002530, Thecc1EG021693, Thecc1EG024241, Thecc1EG035500, Thecc1EG029570, Thecc1EG019853, Thecc1EG001269, Thecc1EG008843, Thecc1EG030441, Thecc1EG012207, Thecc1EG037898, Thecc1EG010814, Thecc1EG038006, Thecc1EG007313, Thecc1EG020838, Thecc1EG031382, Thecc1EG007373, Thecc1EG012263, Thecc1EG017067, Thecc1EG006548,
Thecc1EG042687, Thecc1EG041231, Thecc1EG035632, Thecc1EG025045, Thecc1EG041869, Thecc1EG002685, Thecc1EG000157, Thecc1EG028684, Thecc1EG018596, Thecc1EG022069, Thecc1EG035065, Thecc1EG015205, Thecc1EG005789, Thecc1EG007033, Thecc1EG041878, Thecc1EG029219, Thecc1EG000898, Thecc1EG017276, Thecc1EG000633, Thecc1EG043306, Thecc1EG026052, Thecc1EG030838, Thecc1EG001479, Thecc1EG044208, Thecc1EG012161,
Thecc1EG045179, Thecc1EG004463, Thecc1EG014518, Thecc1EG041711, Thecc1EG041547, Thecc1EG034727, Thecc1EG000740, Thecc1EG042646, Thecc1EG043934, Thecc1EG029391, Thecc1EG032249, Thecc1EG003399, Thecc1EG042568, Thecc1EG009923, Thecc1EG035455, Thecc1EG000110, Thecc1EG026431, Thecc1EG047059, Thecc1EG007433, Thecc1EG022133, Thecc1EG011525, Thecc1EG002152, Thecc1EG021120, Thecc1EG016496, Thecc1EG041794,
Thecc1EG022728, Thecc1EG014860, Thecc1EG024871, Thecc1EG001203, Thecc1EG014679, Thecc1EG041898, Thecc1EG003910, Thecc1EG034129, Thecc1EG006435, Thecc1EG026754, Thecc1EG011851, Thecc1EG019997, Thecc1EG034227, Thecc1EG012081, Thecc1EG007069, Thecc1EG038422, Thecc1EG034474, Thecc1EG012327, Thecc1EG043303, Thecc1EG015877, Thecc1EG040664, Thecc1EG006835, Thecc1EG005147, Thecc1EG005610, Thecc1EG005922,
Thecc1EG028954, Thecc1EG045470, Thecc1EG008603, Thecc1EG028903, Thecc1EG017292, Thecc1EG027965, Thecc1EG015144, Thecc1EG034010, Thecc1EG016655, Thecc1EG041399, Thecc1EG006302, Thecc1EG015424, Thecc1EG031352, Thecc1EG020399, Thecc1EG004902, Thecc1EG015383, Thecc1EG018549, Thecc1EG033957, Thecc1EG006588, Thecc1EG035670, Thecc1EG038005, Thecc1EG028363, Thecc1EG011358, Thecc1EG041795, Thecc1EG020626,
Thecc1EG004344, Thecc1EG043382, Thecc1EG014433, Thecc1EG006446, Thecc1EG034955, Thecc1EG002173, Thecc1EG015319, Thecc1EG043170, Thecc1EG022540, Thecc1EG005908, Thecc1EG006086, Thecc1EG002872, Thecc1EG014774, Thecc1EG019540, Thecc1EG040769, Thecc1EG001890, Thecc1EG029261, Thecc1EG039627, Thecc1EG021008, Thecc1EG013758, Thecc1EG012838, Thecc1EG032143, Thecc1EG034286, Thecc1EG041777, Thecc1EG029857,
Thecc1EG007739, Thecc1EG017226, Thecc1EG003166, Thecc1EG041989, Thecc1EG006770, Thecc1EG011364, Thecc1EG042176, Thecc1EG010479, Thecc1EG010980, Thecc1EG002784, Thecc1EG001023, Thecc1EG020532, Thecc1EG036847, Thecc1EG000292, Thecc1EG001568, Thecc1EG045050, Thecc1EG005205, Thecc1EG011473, Thecc1EG000946, Thecc1EG000612, Thecc1EG039235, Thecc1EG037799, Thecc1EG045249, Thecc1EG021387, Thecc1EG005873,
Thecc1EG011716, Thecc1EG020580, Thecc1EG036232, Thecc1EG014544, Thecc1EG005501, Thecc1EG027062, Thecc1EG020103, Thecc1EG010029, Thecc1EG005408, Thecc1EG003843, Thecc1EG046712, Thecc1EG020236, Thecc1EG041906, Thecc1EG045559, Thecc1EG036480, Thecc1EG042867, Thecc1EG026818, Thecc1EG001688, Thecc1EG005094, Thecc1EG041034, Thecc1EG005701, Thecc1EG019881, Thecc1EG016617, Thecc1EG045342, Thecc1EG037370,
Thecc1EG008422, Thecc1EG005976, Thecc1EG036730, Thecc1EG016135, Thecc1EG027053, Thecc1EG014785, Thecc1EG011750, Thecc1EG020783, Thecc1EG018731, Thecc1EG012499, Thecc1EG034455, Thecc1EG021395, Thecc1EG011149, Thecc1EG011995, Thecc1EG005458, Thecc1EG033898, Thecc1EG035440, Thecc1EG020649, Thecc1EG006838, Thecc1EG004282, Thecc1EG002167, Thecc1EG009742, Thecc1EG040565, Thecc1EG036712, Thecc1EG000385,
Thecc1EG004505, Thecc1EG006977, Thecc1EG033770, Thecc1EG039269, Thecc1EG015445, Thecc1EG044260, Thecc1EG025547, Thecc1EG029564, Thecc1EG037911, Thecc1EG004475, Thecc1EG034918, Thecc1EG041605, Thecc1EG006180, Thecc1EG000066, Thecc1EG015182, Thecc1EG011221, Thecc1EG030305, Thecc1EG019122, Thecc1EG025191, Thecc1EG016257, Thecc1EG027778, Thecc1EG022654, Thecc1EG007414, Thecc1EG029159, Thecc1EG030021,
Thecc1EG016939, Thecc1EG008796, Thecc1EG033009, Thecc1EG010816, Thecc1EG028681, Thecc1EG037484, Thecc1EG037700, Thecc1EG015146, Thecc1EG012711, Thecc1EG029068, Thecc1EG014044, Thecc1EG030434, Thecc1EG030430, Thecc1EG003902, Thecc1EG041638, Thecc1EG005637, Thecc1EG000104, Thecc1EG043024, Thecc1EG028737, Thecc1EG040596, Thecc1EG001815, Thecc1EG000597, Thecc1EG026407, Thecc1EG000076, Thecc1EG036793,
Thecc1EG017709, Thecc1EG017359, Thecc1EG030977, Thecc1EG020983, Thecc1EG019729, Thecc1EG024968, Thecc1EG012666, Thecc1EG016650, Thecc1EG026619, Thecc1EG029887, Thecc1EG000415, Thecc1EG029830, Thecc1EG024731, Thecc1EG035186, Thecc1EG030051, Thecc1EG011431, Thecc1EG029260, Thecc1EG002165, Thecc1EG005775, Thecc1EG016147, Thecc1EG022366, Thecc1EG039204, Thecc1EG005510, Thecc1EG009743, Thecc1EG042569,
Thecc1EG001913, Thecc1EG015794, Thecc1EG020907, Thecc1EG021581, Thecc1EG038054, Thecc1EG030970, Thecc1EG015346, Thecc1EG020049, Thecc1EG040962, Thecc1EG015506, Thecc1EG022303, Thecc1EG010393, Thecc1EG029431, Thecc1EG000589, Thecc1EG007405, Thecc1EG044746, Thecc1EG012360, Thecc1EG031682, Thecc1EG027675, Thecc1EG000436, Thecc1EG039420, Thecc1EG046941, Thecc1EG042876, Thecc1EG026302, Thecc1EG001908,
Thecc1EG022582, Thecc1EG040048, Thecc1EG033915, Thecc1EG021496, Thecc1EG015080, Thecc1EG016355, Thecc1EG004361, Thecc1EG022197, Thecc1EG042124, Thecc1EG000073, Thecc1EG010466, Thecc1EG005409, Thecc1EG001916, Thecc1EG041584, Thecc1EG033799, Thecc1EG006133, Thecc1EG025640, Thecc1EG029630, Thecc1EG021208, Thecc1EG020285, Thecc1EG010250, Thecc1EG031178, Thecc1EG011215, Thecc1EG022918, Thecc1EG006650,
Thecc1EG001609, Thecc1EG011806, Thecc1EG032093, Thecc1EG022301, Thecc1EG025708, Thecc1EG036845, Thecc1EG041133, Thecc1EG029357, Thecc1EG046828, Thecc1EG041995, Thecc1EG016140, Thecc1EG001041, Thecc1EG016938, Thecc1EG023287, Thecc1EG022082, Thecc1EG031125, Thecc1EG000060, Thecc1EG012133, Thecc1EG014439, Thecc1EG008767, Thecc1EG000008, Thecc1EG001467, Thecc1EG040805, Thecc1EG030919, Thecc1EG037871,
Thecc1EG041286, Thecc1EG035160, Thecc1EG036757, Thecc1EG037470, Thecc1EG016141, Thecc1EG006549, Thecc1EG038803, Thecc1EG005192, Thecc1EG006429, Thecc1EG016549, Thecc1EG005524, Thecc1EG007071, Thecc1EG029331, Thecc1EG021931, Thecc1EG037123, Thecc1EG037121, Thecc1EG001227, Thecc1EG016955, Thecc1EG015381, Thecc1EG015423, Thecc1EG039688, Thecc1EG010294, Thecc1EG027171, Thecc1EG045347, Thecc1EG033924,
Thecc1EG032319, Thecc1EG032189, Thecc1EG035211, Thecc1EG040461, Thecc1EG044503, Thecc1EG037538, Thecc1EG000509, Thecc1EG031744, Thecc1EG004135, Thecc1EG032174, Thecc1EG021273, Thecc1EG039890, Thecc1EG018571, Thecc1EG036047, Thecc1EG005150, Thecc1EG015444, Thecc1EG034260, Thecc1EG037661, Thecc1EG019473, Thecc1EG012037, Thecc1EG042795, Thecc1EG006024, Thecc1EG021901, Thecc1EG015349, Thecc1EG022113,
Thecc1EG000111, Thecc1EG034589, Thecc1EG020186, Thecc1EG044764, Thecc1EG004270, Thecc1EG015566, Thecc1EG000112, Thecc1EG036783, Thecc1EG046725, Thecc1EG033983, Thecc1EG002316, Thecc1EG006344, Thecc1EG015439, Thecc1EG007517, Thecc1EG026904, Thecc1EG040775, Thecc1EG021558, Thecc1EG029820, Thecc1EG033832, Thecc1EG011849, Thecc1EG011850, Thecc1EG034608, Thecc1EG016647, Thecc1EG016284, Thecc1EG042808,
Thecc1EG046279, Thecc1EG014020, Thecc1EG027064, Thecc1EG004951, Thecc1EG028763, Thecc1EG034509, Thecc1EG026144, Thecc1EG011386, Thecc1EG006656, Thecc1EG038497, Thecc1EG016514, Thecc1EG042602, Thecc1EG022158, Thecc1EG021870, Thecc1EG034733, Thecc1EG038048, Thecc1EG037162, Thecc1EG036794, Thecc1EG005531, Thecc1EG013401, Thecc1EG015736, Thecc1EG036423, Thecc1EG031604, Thecc1EG015427, Thecc1EG042933,
Thecc1EG042670, Thecc1EG031867, Thecc1EG005027, Thecc1EG047097, Thecc1EG000916, Thecc1EG019114, Thecc1EG022044, Thecc1EG000149, Thecc1EG033572, Thecc1EG020697, Thecc1EG009681, Thecc1EG022407, Thecc1EG015389, Thecc1EG031512, Thecc1EG040713, Thecc1EG013854, Thecc1EG005964, Thecc1EG007385, Thecc1EG020901, Thecc1EG020025, Thecc1EG017953, Thecc1EG038015, Thecc1EG043265, Thecc1EG032441, Thecc1EG021873,
Thecc1EG008954, Thecc1EG040944, Thecc1EG022516, Thecc1EG038810, Thecc1EG027306, Thecc1EG026534, Thecc1EG041248, Thecc1EG000590, Thecc1EG028262, Thecc1EG006534, Thecc1EG045385, Thecc1EG016352, Thecc1EG007765, Thecc1EG041873, Thecc1EG002721, Thecc1EG036774, Thecc1EG004920, Thecc1EG038424, Thecc1EG008126, Thecc1EG017474, Thecc1EG030767, Thecc1EG015935, Thecc1EG001899, Thecc1EG038909, Thecc1EG036912,
Thecc1EG037023, Thecc1EG002327, Thecc1EG007818, Thecc1EG035027, Thecc1EG011474, Thecc1EG030515, Thecc1EG016170, Thecc1EG006828, Thecc1EG031295, Thecc1EG026990, Thecc1EG019672, Thecc1EG007141, Thecc1EG045560, Thecc1EG035015, Thecc1EG030592, Thecc1EG031287, Thecc1EG029078, Thecc1EG038061, Thecc1EG034886, Thecc1EG029184, Thecc1EG033201, Thecc1EG045491, Thecc1EG000068, Thecc1EG035450, Thecc1EG018688,
Thecc1EG007129, Thecc1EG013400, Thecc1EG029715, Thecc1EG037910, Thecc1EG029909, Thecc1EG045502, Thecc1EG008374, Thecc1EG004283, Thecc1EG008373, Thecc1EG029130, Thecc1EG002843, Thecc1EG014511, Thecc1EG001022, Thecc1EG035350, Thecc1EG012483, Thecc1EG034839, Thecc1EG024928, Thecc1EG027406, Thecc1EG006156, Thecc1EG021134, Thecc1EG021239, Thecc1EG038074, Thecc1EG025560, Thecc1EG041942, Thecc1EG014935,
Thecc1EG015809, Thecc1EG041629, Thecc1EG021910, Thecc1EG014094, Thecc1EG012362, Thecc1EG034008, Thecc1EG041386, Thecc1EG021223, Thecc1EG006708, Thecc1EG000084, Thecc1EG006083, Thecc1EG020704, Thecc1EG013235, Thecc1EG025567, Thecc1EG046726, Thecc1EG037235, Thecc1EG002711, Thecc1EG012767, Thecc1EG032940, Thecc1EG027410, Thecc1EG006856, Thecc1EG026791, Thecc1EG015658, Thecc1EG015823, Thecc1EG022621,
Thecc1EG018244, Thecc1EG036302, Thecc1EG024571, Thecc1EG037331, Thecc1EG030435, Thecc1EG022126, Thecc1EG005358, Thecc1EG020585, Thecc1EG006293, Thecc1EG016866, Thecc1EG029544, Thecc1EG011803, Thecc1EG023785, Thecc1EG044211, Thecc1EG001373, Thecc1EG019270, Thecc1EG022736, Thecc1EG007437, Thecc1EG031772, Thecc1EG039407, Thecc1EG020739, Thecc1EG019085, Thecc1EG041341, Thecc1EG015725, Thecc1EG017884,
Thecc1EG020712, Thecc1EG044249, Thecc1EG032408, Thecc1EG016426, Thecc1EG012504, Thecc1EG030903, Thecc1EG006814, Thecc1EG016224, Thecc1EG022618, Thecc1EG029931, Thecc1EG007436, Thecc1EG002905, Thecc1EG011363, Thecc1EG044690, Thecc1EG037212, Thecc1EG010912, Thecc1EG007406, Thecc1EG017278, Thecc1EG018573, Thecc1EG026895, Thecc1EG014102, Thecc1EG034291, Thecc1EG019212, Thecc1EG007384, Thecc1EG038016,
Thecc1EG034406, Thecc1EG041727, Thecc1EG045544, Thecc1EG015879, Thecc1EG011751, Thecc1EG006720, Thecc1EG043275, Thecc1EG032067, Thecc1EG013938, Thecc1EG041768, Thecc1EG042648, Thecc1EG035633, Thecc1EG002831, Thecc1EG036996, Thecc1EG032944, Thecc1EG041984, Thecc1EG032298, Thecc1EG004295, Thecc1EG004923, Thecc1EG021034, Thecc1EG014798, Thecc1EG035278, Thecc1EG029128, Thecc1EG011921, Thecc1EG004732,
Thecc1EG041402, Thecc1EG010675, Thecc1EG035660, Thecc1EG000983, Thecc1EG007812, Thecc1EG031293, Thecc1EG021990, Thecc1EG011808, Thecc1EG028760, Thecc1EG016363, Thecc1EG027848, Thecc1EG026184, Thecc1EG031349, Thecc1EG038453, Thecc1EG035803, Thecc1EG005921, Thecc1EG010874, Thecc1EG000116, Thecc1EG018770, Thecc1EG044307, Thecc1EG028996, Thecc1EG043264, Thecc1EG003641, Thecc1EG001513, Thecc1EG006177,
Thecc1EG006808, Thecc1EG023988, Thecc1EG007519, Thecc1EG001473, Thecc1EG000399, Thecc1EG004625, Thecc1EG000562, Thecc1EG025125, Thecc1EG014160, Thecc1EG007556, Thecc1EG036889, Thecc1EG042755, Thecc1EG022547, Thecc1EG046070, Thecc1EG012266, Thecc1EG005206, Thecc1EG006722, Thecc1EG037846, Thecc1EG009773, Thecc1EG035026, Thecc1EG018328, Thecc1EG043434, Thecc1EG014265, Thecc1EG025179, Thecc1EG038267,
Thecc1EG028587, Thecc1EG033990, Thecc1EG024019, Thecc1EG006612, Thecc1EG014027, Thecc1EG044761, Thecc1EG000085, Thecc1EG032317, Thecc1EG006094, Thecc1EG021932, Thecc1EG023795, Thecc1EG006254, Thecc1EG015529, Thecc1EG002680, Thecc1EG040961, Thecc1EG000965, Thecc1EG010293, Thecc1EG024872, Thecc1EG041762, Thecc1EG006216, Thecc1EG033842, Thecc1EG019173, Thecc1EG034514, Thecc1EG020996, Thecc1EG044398,
Thecc1EG001928, Thecc1EG044428, Thecc1EG005202, Thecc1EG025701, Thecc1EG033316, Thecc1EG028841, Thecc1EG001248, Thecc1EG001643, Thecc1EG035118, Thecc1EG027550, Thecc1EG035279, Thecc1EG009367, Thecc1EG028910, Thecc1EG028258, Thecc1EG030356, Thecc1EG045572, Thecc1EG035678, Thecc1EG000863, Thecc1EG042481, Thecc1EG005280, Thecc1EG014692, Thecc1EG018204, Thecc1EG007757, Thecc1EG037295, Thecc1EG011892,
Thecc1EG041561, Thecc1EG020738, Thecc1EG027507, Thecc1EG033966, Thecc1EG041779, Thecc1EG042037, Thecc1EG030865, Thecc1EG005021, Thecc1EG037528, Thecc1EG045925, Thecc1EG042741, Thecc1EG020538, Thecc1EG000557, Thecc1EG002172, Thecc1EG005569, Thecc1EG012746, Thecc1EG007700, Thecc1EG026623, Thecc1EG006860, Thecc1EG042871, Thecc1EG011665, Thecc1EG002185, Thecc1EG014331, Thecc1EG042491

Regulon: Thecc1EG004807 targets
